Ergot alkaloid biosynthesis in Rhynchosporium graminicola

Class: Alkaloid biosynthesis. Proteins placed by automatic annotation (unreviewed entries).

Other members. Genes: RCO7_10771 (A0A1E1K1K7)
